Ethylene biosynthesis and signaling

Organism: Arachis ipaensis
Source: Plant Reactome R-AIP-5225808

Inferred computationally, by protein orthology, from the curated rice pathway; names of forms and residue numbers follow that pathway's proteins.

Part of: Hormone signaling, transport, and metabolism
Contains the pathways:
- Ethylene biosynthesis from methionine
- Ethylene mediated signaling

Genes (sub-pathways included) (13): Araip.07W64, Araip.2S9Y0, Araip.57AWT, Araip.9H8RU, Araip.ATI1Y, Araip.B5DCI, Araip.JB6HG, Araip.P6KBN, Araip.R525U, Araip.RMU5T, Araip.T94IA, Araip.WY7N2, Araip.XJS45